# Cagra.6254s0026 targets

Organism: Capsella grandiflora
Source: PlantRegMap
Method: promoter motif matches that lie in conserved elements or pass the FunTFBS conservation filter

Targets with a functional binding site (FunTFBS) (4):
Cagra.2961s0050, Cagra.2197s0011, Cagra.1671s0137, Cagra.2374s0016

Targets with a motif in a conserved element (17):
Cagra.3138s0013, Cagra.2495s0004, Cagra.1838s0045, Cagra.0698s0023, Cagra.1642s0030, Cagra.12117s0006, Cagra.0084s0036, Cagra.3517s0042, Cagra.4093s0015, Cagra.1361s0060, Cagra.2261s0012, Cagra.0846s0027, Cagra.9568s0001, Cagra.2236s0047, Cagra.1642s0031, Cagra.0202s0059, Cagra.0338s0011
